# RNA processing > RNA modification > mRNA methylation > adenosine N6-methylation > adenosine N6-methyltransferase complex

Organism: Cucumis sativus L.
Source: MapMan bin assignment (PLAZA 5.0)

RNA processing > RNA modification > mRNA methylation > adenosine N6-methylation > adenosine N6-methyltransferase complex > component MTA (1):
- CsaV3_3G000940

RNA processing > RNA modification > mRNA methylation > adenosine N6-methylation > adenosine N6-methyltransferase complex > component MTB (1):
- CsaV3_4G004180

RNA processing > RNA modification > mRNA methylation > adenosine N6-methylation > adenosine N6-methyltransferase complex > regulatory component FIP37 (1):
CsaV3_1G001270

RNA processing > RNA modification > mRNA methylation > adenosine N6-methylation > adenosine N6-methyltransferase complex > regulatory component VIR (1):
- CsaV3_3G038030

Identifier: 16.5.8.1.1
Parent bin: RNA processing > RNA modification > mRNA methylation > adenosine N6-methylation
Child terms with annotated genes: RNA processing > RNA modification > mRNA methylation > adenosine N6-methylation > adenosine N6-methyltransferase complex > component MTA (1); RNA processing > RNA modification > mRNA methylation > adenosine N6-methylation > adenosine N6-methyltransferase complex > component MTB (1); RNA processing > RNA modification > mRNA methylation > adenosine N6-methylation > adenosine N6-methyltransferase complex > regulatory component FIP37 (1); RNA processing > RNA modification > mRNA methylation > adenosine N6-methylation > adenosine N6-methyltransferase complex > regulatory component VIR (1)
